Pathway: Porphyrin metabolism - Fulmarus glacialis (Northern fulmar)
KEGG pathway fga00860
Organism: Fulmarus glacialis (Northern fulmar) (Eukaryotes > Animals > Birds > other Neoaves)
Projected from a reference pathway through KEGG orthologs, so not all of it need apply to this organism.
Class: Metabolism > Metabolism of cofactors and vitamins

## Heme biosynthesis, plants and bacteria, glutamate => heme (module M00121, partly present)
1. L-Glutamate => L-Glutamyl-tRNA(Glu). tRNA(Glu) + L-Glutamate + ATP <=> L-Glutamyl-tRNA(Glu) + Diphosphate + AMP (R05578, EC 6.1.1.17). Catalysed by glutamyl-tRNA synthetase: EARS2 (104069610); bifunctional glutamyl/prolyl-tRNA synthetase: EPRS1 (104074043).
2. L-Glutamyl-tRNA(Glu) => (S)-4-Amino-5-oxopentanoate. Reaction R04109. No gene is listed for this step.
3. (S)-4-Amino-5-oxopentanoate => 5-Aminolevulinate. Reaction R02272. No gene is listed for this step.
4. 5-Aminolevulinate => Porphobilinogen. 2 5-Aminolevulinate <=> Porphobilinogen + 2 H2O (R00036, EC 4.2.1.24). Catalysed by porphobilinogen synthase: ALAD (104079279).
5. Porphobilinogen => Hydroxymethylbilane. 4 Porphobilinogen + H2O <=> Hydroxymethylbilane + 4 Ammonia (R00084, EC 2.5.1.61). Catalysed by hydroxymethylbilane synthase: HMBS (104075799).
6. Hydroxymethylbilane => Uroporphyrinogen III. Hydroxymethylbilane <=> Uroporphyrinogen III + H2O (R03165, EC 4.2.1.75). Catalysed by uroporphyrinogen-III synthase: UROS (104075926).
7. Uroporphyrinogen III => Coproporphyrinogen III. Uroporphyrinogen III <=> Coproporphyrinogen III + 4 CO2 (R03197, EC 4.1.1.37). Catalysed by uroporphyrinogen decarboxylase: UROD (104083225).
8. Coproporphyrinogen III => Protoporphyrinogen IX. Coproporphyrinogen III + Oxygen <=> Protoporphyrinogen IX + 2 CO2 + 2 H2O (R03220, EC 1.3.3.3). Catalysed by coproporphyrinogen III oxidase: CPOX (104076986).
9. Protoporphyrinogen IX => Protoporphyrin. Reaction R03222 or R09489 or R12605. No gene is listed for this step.
10. Protoporphyrin => Heme. Protoporphyrin + Fe2+ <=> Heme + 2 H+ (R00310, EC 4.98.1.1). Catalysed by protoporphyrin/coproporphyrin ferrochelatase: FECH (104070417).

## Further reactions
- Cob(II)yrinate a,c diamide => Adenosyl cobyrinate a,c diamide. 2 ATP + 2 Cob(II)yrinate a,c diamide + [Reduced NADPH---hemoprotein reductase] <=> 2 Triphosphate + 2 Adenosyl cobyrinate a,c diamide + [Oxidized NADPH---hemoprotein reductase] (R12184, EC 2.5.1.17). Catalysed by cob(I)alamin adenosyltransferase: MMAB (104081208).
- Coproporphyrin III => Fe-coproporphyrin III. Fe-coproporphyrin III + 2 H+ <=> Coproporphyrin III + Fe2+ (R11329, EC 4.99.1.9). Catalysed by protoporphyrin/coproporphyrin ferrochelatase: FECH.
- Glycine => 5-Aminolevulinate. Succinyl-CoA + Glycine <=> 5-Aminolevulinate + CoA + CO2 (R00830, EC 2.3.1.37). Catalysed by 5-aminolevulinate synthase: ALAS1 (104070235).
- Cob(I)yrinate a,c diamide => Adenosyl cobyrinate a,c diamide. Cob(I)yrinate a,c diamide + ATP <=> Adenosyl cobyrinate a,c diamide + Triphosphate (R05220, EC 2.5.1.17). Catalysed by cob(I)alamin adenosyltransferase: MMAB.
- Uroporphyrinogen I => Coproporphyrinogen I. Uroporphyrinogen I <=> Coproporphyrinogen I + 4 CO2 (R04972, EC 4.1.1.37). Catalysed by uroporphyrinogen decarboxylase: UROD.
- Heme <=> Biliverdin + Fe2+. Heme + 3 [Reduced NADPH---hemoprotein reductase] + 3 Oxygen <=> Biliverdin + CO + Fe2+ + 3 [Oxidized NADPH---hemoprotein reductase] + 3 H2O (R00311, EC 1.14.14.18). Catalysed by heme oxygenase 1: HMOX1 (104071692); heme oxygenase 2: HMOX2 (104077471).
- Fe2+ => Fe3+. Oxygen + 4 Fe2+ + 4 H+ <=> 4 Fe3+ + 2 H2O (R00078, EC 1.16.3.1). Catalysed by ferritin heavy chain: 104078002; ceruloplasmin: CP (104070532); hephaestin: HEPH (104080146), 104082789; frataxin: FXN (104079327).
- Biliverdin => Bilirubin. Bilirubin + NAD+ <=> Biliverdin + NADH + H+ (R02391, EC 1.3.1.24). Catalysed by biliverdin reductase: BLVRA (104077789).
- Bilirubin => Bilirubin beta-diglucuronide. 2 UDP-glucuronate + Bilirubin <=> 2 UDP + Bilirubin beta-diglucuronide (R02389, EC 2.4.1.17). Catalysed by glucuronosyltransferase: 104074831, 104074834, 104074835, 104074836, 104078196, 104081675, 104082101.
- Biliverdin => Bilirubin. Bilirubin + NADP+ <=> Biliverdin + NADPH + H+ (R02393, EC 1.3.1.24). Catalysed by biliverdin reductase: BLVRA.
- Heme => Cytochrome c. Cytochrome c <=> Apocytochrome c + Heme (R02480, EC 4.4.1.17). Catalysed by cytochrome c heme-lyase: 104070892.
- Heme => Heme O. Heme + H2O + trans,trans-Farnesyl diphosphate <=> Heme O + Diphosphate (R07411, EC 2.5.1.141). Catalysed by heme o synthase: 104080554.
- Heme O => Heme A. Heme O + H2O + 2 Acceptor <=> Heme A + 2 Reduced acceptor (R07412, EC 1.17.99.9). Catalysed by heme a synthase: COX15 (104077656).
- Cob(I)alamin => Cobamide coenzyme. ATP + Cob(I)alamin <=> Triphosphate + Cobamide coenzyme (R01492, EC 2.5.1.17). Catalysed by cob(I)alamin adenosyltransferase: MMAB.
- Cobinamide => Adenosyl cobinamide. ATP + Cobinamide <=> Triphosphate + Adenosyl cobinamide (R07268, EC 2.5.1.17). Catalysed by cob(I)alamin adenosyltransferase: MMAB.
